A KEGG organism pathway
Organism: Acholeplasma oculi (Prokaryotes > Bacteria > Mycoplasmatota > Acholeplasma)
Genes are placed on KEGG's reference pathway by orthology. The organism may not use every step.

## Genes
fau (Aocu_00290): 5-formyltetrahydrofolate cyclo-ligase [K01934; EC 6.3.3.2]
folA (Aocu_07590): Dihydrofolate reductase [K00287; EC 1.5.1.3]
glyA (Aocu_13950): Serine hydroxymethyltransferase [K00600; EC 2.1.2.1]
thyA (Aocu_07600): Thymidylate synthase [K00560; EC 2.1.1.45]

This pathway is Folate transport and metabolism - Acholeplasma oculi.
KEGG pathway aoc04981
Class: Organismal Systems > Digestive system
